# Moraxella catarrhalis 5P47B2

Carbohydrate-active enzymes of this genome, by CAZy family (locus or protein name [GenBank protein]).
Taxonomy ID: 480
Lineage: cellular organisms; Bacteria; Pseudomonadati; Pseudomonadota; Gammaproteobacteria; Moraxellales; Moraxellaceae; Moraxella
Glycoside Hydrolases (GH) in 6 proteins; GlycosylTransferases (GT) in 13 proteins; Carbohydrate Esterases (CE) in 1 proteins; Carbohydrate-Binding Modules (CBM) in 4 proteins

GH3
  EJK48_0279 [AZQ96092.1]
GH23
  EJK48_1597 [AZQ95169.1]
  EJK48_0730 [AZQ94796.1]
GH23+CBM50+CBM50+CBM50+CBM50+CBM50+CBM50
  EJK48_1130 [AZQ96193.1]
GH103
  EJK48_0208 [AZQ95167.1]
  EJK48_1051 [AZQ94940.1]
GT2+GT2
  EJK48_1219 [AZQ94990.1]
GT4
  EJK48_1196 [AZQ95610.1]
  EJK48_1222 [AZQ95950.1]
  EJK48_1221 [AZQ96128.1]
GT19
  EJK48_1296 (LpxB) [AZQ94915.1]
GT25
  EJK48_1220 [AZQ95074.1]
GT28
  EJK48_0298 (MurG) [AZQ94744.1]
GT30
  EJK48_1518 [AZQ94646.1]
GT32
  EJK48_1223 [AZQ96131.1]
GT51
  EJK48_0466 [AZQ96348.1]
  EJK48_1291 (MtgA) [AZQ94554.1]
  EJK48_0669 (MrcB) [AZQ94619.1]
GT119
  EJK48_1700 [AZQ95569.1]
CE11
  EJK48_0458 (LpxC) [AZQ95397.1]
CBM50
  EJK48_1713 [AZQ95261.1]
  EJK48_1246 [AZQ95765.1]
  EJK48_1570 [AZQ94529.1]